nicotine degradation I (pyridine pathway) in Chordaria linearis
Subsystem of phaeogem Chordaria linearis, a genome-scale metabolic model of Chordaria linearis. It holds 3 reactions and 7 genes.

reaction | equation | compartment | EC | gene rule | PMID
2-Oxoglutaramate amidohydrolase | 2-oxoglutaramate + H2O => 2-oxoglutarate + ammonium | cytosol | - | (C_linearis_contig83_16047_1) or (C_linearis_contig116_1671_1) or (C_linearis_contig76_15179_1) or (C_linearis_contig97_17105_1) | -
4-Aminobutanoate:2-oxoglutarate aminotransferase | 4-aminobutanoate + 2-oxoglutarate <=> L-glutamate + succinate semialdehyde | cytosol | - | predicted_S_rigidula_F_contig20088_1_1_vs_C-linearis_contig28 | -
Succinate-semialdehyde:NADP+ oxidoreductase | succinate semialdehyde + NADP+ + H2O => succinate + NADPH + 2 H+ | cytosol | - | (C_linearis_contig7_14476_1) or (C_linearis_contig42_10427_1) | -

Genes: predicted_S_rigidula_F_contig20088_1_1_vs_C-linearis_contig28, C_linearis_contig83_16047_1, C_linearis_contig116_1671_1, C_linearis_contig76_15179_1, C_linearis_contig97_17105_1, C_linearis_contig7_14476_1, C_linearis_contig42_10427_1